A KEGG organism pathway
Organism: Pseudomonas anuradhapurensis (Prokaryotes > Bacteria > other Gammaproteobacteria > Pseudomonas)
Derived from the reference map by orthology, which does not show that the pathway is active here.

[Reactions]
Trinitrotoluene => 4-Hydroxylamino-2,6-dinitrotoluene. Trinitrotoluene + 2 NADPH + 2 H+ <=> 4-Hydroxylamino-2,6-dinitrotoluene + 2 NADP+ + H2O (R08014, EC 1.-.-.-). Catalysed by nitroreductase / dihydropteridine reductase: nfsB (HU763_010130); N-ethylmaleimide reductase: HU763_008040.
Trinitrotoluene => 4-Hydroxylamino-2,6-dinitrotoluene. Trinitrotoluene + 2 NADH + 2 H+ <=> 4-Hydroxylamino-2,6-dinitrotoluene + 2 NAD+ + H2O (R08017, EC 1.-.-.-). Catalysed by nitroreductase / dihydropteridine reductase: nfsB; N-ethylmaleimide reductase: HU763_008040.
Trinitrotoluene => 2-Hydroxylamino-4,6-dinitrotoluene. Trinitrotoluene + 2 NADH + 2 H+ <=> 2-Hydroxylamino-4,6-dinitrotoluene + 2 NAD+ + H2O (R08042, EC 1.-.-.-). Catalysed by nitroreductase / dihydropteridine reductase: nfsB; N-ethylmaleimide reductase: HU763_008040.

Name of this pathway: Nitrotoluene degradation - Pseudomonas anuradhapurensis
KEGG pathway panh00633
Class: Metabolism > Xenobiotics biodegradation and metabolism
